Hopanoid biosynthesis in Reyranella soli

Class: Secondary metabolite biosynthesis. Proteins placed by automatic annotation (unreviewed entries).

Other members. Genes: shc (RSO01_17600, A0A512N6H8)
